Organism: Triticum turgidum
Source: MapMan bin assignment (PLAZA 5.0)

Pyrophosphorylase (4):
TRITD3Av1G226070, TRITD4Av1G042380, TRITD3Bv1G205140, TRITD4Bv1G128850

Pyrophosphorylase activator (2):
TRITD4Bv1G151960, TRITD4Av1G018820

Pyrophosphohydrolase (2):
TRITD1Av1G011590 TRITD1Bv1G015040

MapMan bin: Carbohydrate metabolism > nucleotide sugar biosynthesis > GDP-D-mannose biosynthesis
Identifier: 3.13.1
Parent bin: Carbohydrate metabolism > nucleotide sugar biosynthesis
Child terms with annotated genes: Carbohydrate metabolism > nucleotide sugar biosynthesis > GDP-D-mannose biosynthesis > GDP-D-mannose pyrophosphorylase (VTC1) (4); Carbohydrate metabolism > nucleotide sugar biosynthesis > GDP-D-mannose biosynthesis > GDP-D-mannose pyrophosphorylase activator (KONJAC) (2); Carbohydrate metabolism > nucleotide sugar biosynthesis > GDP-D-mannose biosynthesis > GDP-D-mannose pyrophosphohydrolase (NUDT9) (2)
